Protein homeostasis > proteolysis > metallopeptidase activities > carboxypeptidase activities > M28-class carboxypeptidase
Glycine max, MapMan bin assignment (PLAZA 5.0)

Identifier: 19.4.5.7.3
Parent bin: Protein homeostasis > proteolysis > metallopeptidase activities > carboxypeptidase activities

Genes assigned to this bin (9):
Glyma.16G102200, Glyma.17G079500, LOC100796569, LOC100797366, LOC100798131, LOC100803587, LOC100812815, LOC100817485, LOC100818733
